MapMan bin: Protein homeostasis > proteolysis > metallopeptidase activities > FtsH endopeptidase activities > FtsH plastidial protease complexes > component FtsH1/2/5/6/8
Species: Allium sativum
Database: MapMan bin assignment (PLAZA 5.0)
Identifier: 19.4.5.8.2.1
Parent bin: Protein homeostasis > proteolysis > metallopeptidase activities > FtsH endopeptidase activities > FtsH plastidial protease complexes

Genes assigned to this bin (3):
- Asa2G01838
- Asa3G01117
- Asa5G00397
